KDO(2)-lipid A biosynthesis in Allosphingosinicella humi

Class: Glycolipid biosynthesis. Proteins placed by automatic annotation (unreviewed entries).

Other members. Genes: acpP (DF286_12770, A0A2U2J5U6)
